mRNA surveillance pathway - Anopheles darlingi (American malaria mosquito)
KEGG pathway adar03015
Organism: Anopheles darlingi (American malaria mosquito) (Eukaryotes > Animals > Insects > Diptera)
The steps and any description are KEGG's general ones. This genome's genes are matched to them by orthology.
Only part of this genome's gene assignments is listed here.
Class: Genetic Information Processing > Translation

Interactions and regulation (reference wiring, genes placed by orthology):
  Cbp80 binds Cbp20 and Upf1.
  Cpsf5 binds Cpsf6.
  cbc binds Pcf11.
  The complex of Fip1 + Cpsf73 + CPSF2 + Clp binds the complex of Wdr33 + Wdr82 + 125948607 [PPP1C]/Pp1-87B + Ssu72.
  Sym binds the complex of CstF50 + su(f).
  eRF1 binds the complex of Upf1 + Upf2 + Upf3.
  The complex of Upf1 + Upf2 + Upf3 binds eRF3.
  eRF3 binds pAbp.
  nonC binds mts/tws/Pp2A-29B.
  nonC activates Upf1 by phosphorylation and binding.
  mts/tws/Pp2A-29B binds Smg5.
  Smg5 binds Upf1.

Genes:
  Rnmt (125947867): mRNA (guanine-N7-)-methyltransferase [K00565; EC 2.1.1.56]
  eRF1 (125954555): peptide chain release factor subunit 1 [K03265]
  eRF3 (125951345): peptide chain release factor subunit 3 [K03267]
  Pp2A-29B (125949961): serine/threonine-protein phosphatase 2A regulatory subunit A [K03456]
  tws (125950279): serine/threonine-protein phosphatase 2A regulatory subunit B [K04354]
  mts (125952025): serine/threonine-protein phosphatase 2A catalytic subunit [K04382; EC 3.1.3.16]
  Sym (125949248): symplekin [K06100]
  125948607: serine/threonine-protein phosphatase PP1-beta catalytic subunit isoform X1 [K06269; EC 3.1.3.16]
  Pp1-87B (125954920): serine/threonine-protein phosphatase alpha-2 isoform isoform X1 [K06269; EC 3.1.3.16]
  nonC (125951890): serine/threonine-protein kinase SMG1 [K08873; EC 2.7.11.1]
  Smg5 (125951912): protein SMG5 [K11125]
  Hel25E (125952173): ATP-dependent RNA helicase UAP56/SUB2 [K12812; EC 5.6.2.7]
  tsu (125954692): RNA-binding protein 8A [K12876]
  mago (125953524): protein mago nashi [K12877]
  Ref1 (125956885): THO complex subunit 4 [K12881]
  Cbp80 (125952764): nuclear cap-binding protein subunit 1 [K12882]
  Cbp20 (125949566): nuclear cap-binding protein subunit 2 [K12883]
  125952119: ATP-dependent RNA helicase [K13025; EC 5.6.2.7]
  Pnn (125949331): pinin [K13114]
  pAbp (125956495): polyadenylate-binding protein [K13126]
  mRNA-cap (125954602): mRNA-capping enzyme [K13917; EC 2.7.7.50, 3.6.1.74]
  Nxt1 (125950545): NTF2-related export protein 1/2 [K14285]
  Pym (125957361): partner of Y14 and mago [K14294]
  Bin1 (125950483): histone deacetylase complex subunit SAP18 [K14324]
  RnpS1 (125951386): RNA-binding protein with serine-rich domain 1 [K14325]
  Upf1 (125959755): regulator of nonsense transcripts 1 [K14326; EC 5.6.2.5, 5.6.2.3]
  Upf2 (125954776): regulator of nonsense transcripts 2 [K14327]
  Upf3 (125954996): regulator of nonsense transcripts 3 [K14328]
  hrg (125948838): poly(A) polymerase [K14376; EC 2.7.7.19]
  Pabp2 (125958006): polyadenylate-binding protein 2 [K14396]
  Cpsf5 (125957455): cleavage and polyadenylation specificity factor subunit 5 [K14397]
  Cpsf6 (125954796): cleavage and polyadenylation specificity factor subunit 6/7 [K14398]
  cbc (125957505): polyribonucleotide 5'-hydroxyl-kinase [K14399; EC 2.7.1.78]
  Pcf11 (125951454): pre-mRNA cleavage complex 2 protein Pcf11 [K14400]
  CPSF2 (125949718): cleavage and polyadenylation specificity factor subunit 2 [K14402]
  Cpsf73 (125952767): cleavage and polyadenylation specificity factor subunit 3 [K14403; EC 3.1.27.-]
  Clp (125950924): cleavage and polyadenylation specificity factor subunit 4 [K14404]
  Fip1 (125952138): pre-mRNA 3'-end-processing factor FIP1 [K14405]
  CstF50 (125954731): cleavage stimulation factor subunit 1 [K14406]
  su(f) (125950344): cleavage stimulation factor subunit 3 [K14408]
  HBS1 (125949724): elongation factor 1 alpha-like protein [K14416]
  Wdr82 (125951376): COMPASS component SWD2 [K14962]
  Wdr33 (125952869): polyadenylation factor subunit 2 [K15542]
  Ssu72 (125954351): RNA polymerase II subunit A C-terminal domain phosphatase SSU72 [K15544; EC 3.1.3.16]
  Dbp80 (125952504): ATP-dependent RNA helicase DDX19/DBP5 [K18655; EC 5.6.2.7]
  Gle1 (125953949): nucleoporin GLE1 [K18723]
  125954441: TAR DNA-binding protein 43 [K23600]
